Butanoate metabolism - Microcystis viridis
KEGG pathway mvz00650
Organism: Microcystis viridis (Prokaryotes > Bacteria > Cyanobacteriota > Microcystis)
Genes are placed on KEGG's reference pathway by orthology. The organism may not use every step.
Class: Metabolism > Carbohydrate metabolism

## GABA (gamma-Aminobutyrate) shunt (module M00027, partly present)
1. L-Glutamate => 4-Aminobutanoate. L-Glutamate <=> 4-Aminobutanoate + CO2 (R00261, EC 4.1.1.15). Catalysed by glutamate decarboxylase: myaer102_16340.
2. 4-Aminobutanoate <=> Succinate semialdehyde. Reaction R01648 or R10178. No gene is listed for this step.
3. Succinate semialdehyde => Succinate. Succinate semialdehyde + NAD+ + H2O <=> Succinate + NADH + H+ (R00713, EC 1.2.1.16). Catalysed by succinate-semialdehyde dehydrogenase / glutarate-semialdehyde dehydrogenase: myaer102_02100. Alternatively: Succinate semialdehyde + NADP+ + H2O <=> Succinate + NADPH + H+ (R00714, EC 1.2.1.16, 1.2.1.79). Catalysed by succinate-semialdehyde dehydrogenase / glutarate-semialdehyde dehydrogenase: myaer102_02100.

## Further reactions
* Acetyl-CoA <=> Acetoacetyl-CoA. 2 Acetyl-CoA <=> CoA + Acetoacetyl-CoA (R00238, EC 2.3.1.9). Catalysed by acetyl-CoA C-acetyltransferase: phaA (myaer102_23300).
* Succinate <=> Fumarate. Quinone + Succinate <=> Hydroquinone + Fumarate (R02164, EC 1.3.5.1). Catalysed by succinate dehydrogenase flavoprotein subunit: myaer102_28530; succinate dehydrogenase iron-sulfur subunit: myaer102_47690; succinate dehydrogenase cytochrome b subunit: myaer102_19450.
* Pyruvate => (S)-2-Acetolactate. (S)-2-Acetolactate + CO2 <=> 2 Pyruvate (R00226, EC 2.2.1.6). Catalysed by acetolactate synthase I/II/III large subunit: ilvG (myaer102_23860), ilvB (myaer102_40730); acetolactate synthase I/III small subunit: ilvN (myaer102_21490).
* Pyruvate => Acetyl-CoA. 2 Reduced ferredoxin + Acetyl-CoA + CO2 + 2 H+ <=> 2 Oxidized ferredoxin + Pyruvate + CoA (R01196, EC 1.2.7.1). Catalysed by pyruvate-ferredoxin/flavodoxin oxidoreductase: myaer102_12980.
* Butanal => Butanoyl-CoA. Butanal + CoA + NAD+ <=> Butanoyl-CoA + NADH + H+ (R01172, EC 1.2.1.10). Catalysed by acetaldehyde dehydrogenase / alcohol dehydrogenase: myaer102_22590.
* (R)-3-Hydroxybutanoyl-CoA <=> Acetoacetyl-CoA. (R)-3-Hydroxybutanoyl-CoA + NADP+ <=> Acetoacetyl-CoA + NADPH + H+ (R01977, EC 1.1.1.36). Catalysed by acetoacetyl-CoA reductase: phaB (myaer102_23290).
* (R)-3-Hydroxybutanoyl-CoA <=> Poly-beta-hydroxybutyrate. n (R)-3-Hydroxybutanoyl-CoA <=> Poly-beta-hydroxybutyrate + n CoA (R04254, EC 2.3.1.304). Catalysed by poly[(R)-3-hydroxyalkanoate] polymerase subunit PhaC: phaC (myaer102_23270); poly[(R)-3-hydroxyalkanoate] polymerase subunit PhaE: phaE (myaer102_23280).
